One subsystem of KBase model GCF_001507665.1, a genome-scale metabolic model of Deinococcus actinosclerus: 5 reactions and 5 genes.
The model file names no subsystems; reactions are grouped by the subsystem or pathway that their identifiers have in BiGG, VMH, KEGG or MetaCyc, so a group may be only a fragment of its pathway.

1. Lactose galactohydrolase, EC 3.2.1.108, 3.2.1.23
   H2O + LACT ⇌ D-Glucose + Galactose  (cytosol)
   Genes: AUC44_RS08755

2. Amylomaltase (maltohexaose), EC 2.4.1.25
   Maltose + Maltohexaose ⇌ D-Glucose + Maltoheptaose  (cytosol)
   Genes: AUC44_RS08650

3. Glycolate oxidase
   Glycolate + Ubiquinone-8 ⇌ Glyoxalate + Ubiquinol-8  (cytosol)
   Genes: AUC44_RS06340 and AUC44_RS06330 and AUC44_RS06335

4. Glycolate oxidase
   Glycolate + Menaquinone 8 → Glyoxalate + Menaquinol 8  (cytosol)
   Genes: AUC44_RS06340 and AUC44_RS06330 and AUC44_RS06335

5. Glycolate oxidase
   Glycolate + 2-Demethylmenaquinone 8 → Glyoxalate + 2-Demethylmenaquinol 8  (cytosol)
   Genes: AUC44_RS06330 and AUC44_RS06340 and AUC44_RS06335

Genes: AUC44_RS08755, AUC44_RS06340, AUC44_RS06330, AUC44_RS06335, AUC44_RS08650

Subsystem: Alternate Carbon Metabolism